A KEGG organism pathway
Organism: Trichoplusia ni (cabbage looper) (Eukaryotes > Animals > Insects > Lepidoptera)
The steps and any description are KEGG's general ones. This genome's genes are matched to them by orthology.

Interactions and regulation (reference wiring, genes placed by orthology)
  113498326 [GNBP3] activates modSP.
  PGRP-S2/PGRP-S1 activates modSP.
  SPZ1/spz5 activates Tollo group (Tollo, Toll-6, 18w, 113491662 [TL], 113496839 [TL], 113498112 [TL], 113498118 [TL], 113498319 [TL], 113505884 [TL], 113507124 [TL]).
  Tollo group activates 113504445 [MYD88].
  113500756 [IRAK4] binds 113504445 [MYD88] and pll.
  pll activates cact by phosphorylation.
  cact binds Dorsal.
  slmb activates cact by ubiquitination.
  Dorsal activates 113498784 [CEC].
  Duox activates Hydrogen peroxide.
  Mekk1 activates lic by phosphorylation.
  lic activates P38mapk by phosphorylation.
  P38mapk activates Atf-2 by phosphorylation.
  eff binds Uev1A and Diap2.
  Diap2 binds imd and Dredd (ubiquitination).
  Dredd activates imd.
  Dredd binds 113502307 [FADD].
  imd activates 113505551 [MAP3K7]/113507732 [MAP3K7].
  113505551 [MAP3K7]/113507732 [MAP3K7] activates hep by phosphorylation.
  113505551 [MAP3K7]/113507732 [MAP3K7] binds Tab2.
  hep activates bsk by phosphorylation.
  113502307 [FADD] binds imd.
  113501208 [PIRK]/113506446 [PIRK] inhibits 113496077 [PGRP-LC] and imd.
  113496077 [PGRP-LC] activates imd.
  IKKbeta activates Rel by phosphorylation.
  casp inhibits Rel.
  Rel activates 113502753 [PGRP-LB]/113502933 [PGRP-LB]/113503019 [PGRP-LB], 113501208 [PIRK]/113506446 [PIRK] and 113498784 [CEC].

Genes
  113498326: beta-1,3-glucan-binding protein-like [K20692]
  PGRP-S2 (113500570): peptidoglycan recognition protein-like [K01446]
  PGRP-S1 (113500602): peptidoglycan recognition protein [K01446]
  modSP (113507952): modular serine protease [K20674; EC 3.4.21.-]
  113498519: serine protease persephone-like [K20671; EC 3.4.21.-]
  SPZ1 (113500485): protein spaetzle [K20694]
  spz5 (113502460): protein spaetzle 5 isoform X1 [K20694]
  113491662: protein toll-like [K18809]
  113496839: protein toll-like [K18809]
  Tollo (113497902): toll-like receptor Tollo [K18809]
  113498112: toll-like receptor 6 [K18809]
  113498118: toll-like receptor 7 [K18809]
  Toll-6 (113498125): toll-like receptor 6 [K18809]
  113498319: toll-like receptor 6 [K18809]
  113505884: toll-like receptor 7 [K18809]
  18w (113505888): LOW QUALITY PROTEIN: toll-like receptor 7 [K18809]
  113507124: toll-like receptor 7 [K18809]
  113504445: myeloid differentiation primary response protein MyD88-like [K04729]
  113500756: interleukin-1 receptor-associated kinase 4-like [K04733; EC 2.7.11.1]
  pll (113494818): serine/threonine-protein kinase pelle [K04730; EC 2.7.11.1]
  cact (113497565): NF-kappa-B inhibitor cactus-like [K04734]
  Dorsal (113497518): transcription factor p65-like [K09254]
  slmb (113492310): beta-TrCP [K03362]
  113498784: cecropin-D-like [K20696]
  113502753: peptidoglycan-recognition protein LB-like [K24076; EC 3.5.1.28]
  113502933: peptidoglycan-recognition protein LB-like [K24076; EC 3.5.1.28]
  113503019: peptidoglycan-recognition protein LB-like [K24076; EC 3.5.1.28]
  113496077: peptidoglycan-recognition protein LC-like isoform X1 [K24075]
  113501208: uncharacterized protein LOC113501208 [K20701]
  113506446: uncharacterized protein LOC113506446 [K20701]
  eff (113497745): ubiquitin-conjugating enzyme E2-17 kDa [K06689; EC 2.3.2.23]
  [EC:2.3.2.23]
  Diap2 (113498337): death-associated inhibitor of apoptosis 2 [K16060]
  Uev1A (113501535): ubiquitin-conjugating enzyme E2 variant 2 [K10704]
  imd (113501882): protein immune deficiency [K20699]
  113502307: fas-associated death domain protein-like [K02373]
  Dredd (113491750): caspase-8-like [K04398; EC 3.4.22.61]
  113505551: mitogen-activated protein kinase kinase kinase 7-like [K04427; EC 2.7.11.25]
  113507732: LOW QUALITY PROTEIN: mitogen-activated protein kinase kinase kinase 7-like [K04427; EC 2.7.11.25]
  Tab2 (113497314): uncharacterized protein LOC113497314 isoform X1 [K04404]
  Mekk1 (113493354): uncharacterized protein LOC113493354 isoform X1 [K04428; EC 2.7.11.25]
  lic (113492124): dual specificity mitogen-activated protein kinase kinase 6 [K04432; EC 2.7.12.2]
  P38mapk (113501942): mitogen-activated protein kinase p38b-like isoform X1 [K04441; EC 2.7.11.24]
  Atf-2 (113499958): uncharacterized protein LOC113499958 isoform X1 [K04450]
  Duox (113498966): dual oxidase [K13411; EC 1.6.3.1, 1.11.1.-]
  hep (113494585): dual specificity mitogen-activated protein kinase kinase 7-like isoform X1 [K04431; EC 2.7.12.2]
  bsk (113503670): stress-activated protein kinase JNK isoform X1 [K04440; EC 2.7.11.24]
  Jra (113505301): transcription factor jun-D [K04448]
  kay (113498891): transcription factor kayak isoform X1 [K09031]
  IKKbeta (113503695): inhibitor of nuclear factor kappa-B kinase subunit beta [K07209; EC 2.7.11.10]
  113497879: ankyrin-1-like isoform X1 [K09255]
  113498071: LOW QUALITY PROTEIN: ankyrin-2-like [K09255]
  113498074: ankyrin-3-like [K09255]
  Rel (113500911): uncharacterized protein LOC113500911 [K02580]
  casp (113502954): FAS-associated factor 1 isoform X1 [K20703]

Name of this pathway: Toll and Imd signaling pathway - Trichoplusia ni (cabbage looper)
KEGG pathway tnl04624
Class: Organismal Systems > Immune system

Insects, such as Drosophila, have evolved complex mechanisms to combat microbial infection. TOLL and IMD pathways are responsible for the immune response that functions through the production of antimicrobial peptides (AMPs). The TOLL pathway mainly detects fungi, Gram-positive bacteria and virulence factors (proteases et al.). Activation of the TOLL pathway results in degradation of Cactus and localization of Dorsal and Dif to the nucleus. On the other hand, the IMD pathway responses to Gram-negative bacteria and leads to the activation of Relish. Dorsal, Dif and Relish induce the transcriptional up-regulation of AMPs in the nucleus.
